Chlorella Ohadii GEM (fayazsoleymani/c_ohadii_GEM): 3-phosphoinositide degradation
Organism: Chlorella ohadii
3 reactions and 2 genes.
The model file names no subsystems; reactions are grouped by the subsystem or pathway that their identifiers have in BiGG, VMH, KEGG or MetaCyc, so a group may be only a fragment of its pathway.

1. phosphatidylinositol 4-phosphate 4-phosphatase
   CPD-1108 [endoplasmicReticulum] + H2O [endoplasmicReticulum] + 1.66047e-05 prot_KAI7843295.1 [0] → L-1-phosphatidyl-inositols [endoplasmicReticulum] + phosphate [endoplasmicReticulum]
   Genes: KAI7846301.1

2. phosphatidylinositol-3-phosphate 3-phosphatase;phosphatidylinositol 3-phosphate 3-phosphatase;1-phosphatidyl-1D-myo-inositol 3-phosphate phosphatase, EC 3.1.3.64
   H2O [endoplasmicReticulum] + CPD-177 [endoplasmicReticulum] + 2.3038e-05 prot_KAI7844968.1 [0] → L-1-phosphatidyl-inositols [endoplasmicReticulum] + phosphate [endoplasmicReticulum]
   Genes: KAI7846301.1

3. PI(3,4,5)P3 5-phosphatase;phosphatidylinositol-3,4,5-trisphosphate 5-phosphatase;phosphatidylinositol 3,4,5-trisphosphate 5-phosphatase, EC 3.1.3.86
   PHOSPHATIDYLINOSITOL-345-TRIPHOSPHATE [cytoplasm] + H2O [cytoplasm] + 0.00017207 prot_KAI7837900.1 [0] → 1-PHOSPHATIDYL-1D-MYO-INOSITOL-34-BISPH [cytoplasm] + phosphate [cytoplasm]
   Genes: KAI7839018.1